Alanine and Aspartate Metabolism in Leptospira kirschneri serovar Cynopteri str 3522 CT
Subsystem of EMBL GEMs Leptospira kirschneri serovar Cynopteri str 3522 CT, a genome-scale metabolic model of Leptospira kirschneri serovar Cynopteri str 3522 CT. It holds 5 reactions and 9 genes.
The model file names no subsystems; reactions are grouped by the subsystem or pathway that their identifiers have in BiGG, VMH, KEGG or MetaCyc, so a group may be only a fragment of its pathway.

reaction | equation | compartment | EC | gene rule | PMID
Alanine racemase | L-Alanine <-> D-Alanine | cytosol | 5.1.1.1 | WP_004769402.1 | -
D-Amino acid dehydrogenase | D-Alanine + FAD + H2O -> FADH2 + Ammonium + Pyruvate | cytosol | 1.4.99.1 | WP_004752926.1 | -
L-alanine transaminase | 2-Oxoglutarate + L-Alanine <-> L-Glutamate + Pyruvate | cytosol | 2.6.1.2 | WP_004750451.1 | -
Aspartate transaminase | 2-Oxoglutarate + L-Aspartate <-> L-Glutamate + Oxaloacetate | cytosol | 2.6.1.1 | WP_004750451.1 or WP_004758460.1 or WP_004758566.1 or WP_004758920.1 or WP_016560430.1 or WP_016560866.1 | -
Aspartate semialdehyde dehydrogenase  irreversible | 4-Phospho-L-aspartate + H+ + NADPH -> L-Aspartate 4-semialdehyde + NADP+ + Phosphate | cytosol | 1.2.1.11 | WP_025175976.1 | -

Genes: WP_004769402.1, WP_004750451.1, WP_025175976.1, WP_004758460.1, WP_004758566.1, WP_004758920.1, WP_016560430.1, WP_016560866.1, WP_004752926.1